Organism: Gonium pectorale. Proteins placed by automatic annotation (unreviewed entries).

Other members. Genes: GPECTOR_1g596 (A0A150H3L2)

Pathway: UDP-alpha-D-xylose biosynthesis (nucleotide-sugar biosynthesis) in Gonium pectorale.
